Organism: Selaginella moellendorffii
Source: MapMan bin assignment (PLAZA 5.0)

Genes assigned to this bin (3):
- SMO327G0006
- SMO117G0291
- SMO203G0211

MapMan bin: Protein modification > phosphorylation > atypical protein kinase (RIO)
Identifier: 18.4.21
Parent bin: Protein modification > phosphorylation
